FAD biosynthesis in Nitrincola iocasae

Class: Cofactor biosynthesis. Proteins placed by automatic annotation (unreviewed entries).

Sub-pathway: FAD from FMN
Step 1 of 1: FAD synthase (EC 2.7.7.2); riboflavin kinase (EC 2.7.1.26). Genes: ribF (F5I99_01830, A0A5J6LAP0)
  FMN + ATP + H(+) = FAD + diphosphate [RHEA:17237]
  riboflavin + ATP = FMN + ADP + H(+) [RHEA:14357]
